Lipoprotein biosynthesis (signal peptide cleavage) in Aquabacterium soli

Class: Protein modification. Proteins placed by automatic annotation (unreviewed entries).

Other members. Genes: lspA (EIP75_07035, A0A3R8TDP1), lspA (EIP75_19910, A0A426V7F9)
